Pathway: Purine metabolism - Methylocystis sp. MJC1
KEGG pathway memc00230
Organism: Methylocystis sp. MJC1 (Prokaryotes > Bacteria > Alphaproteobacteria > Methylocystis)
Derived from the reference map by orthology, which does not show that the pathway is active here.
Only part of this genome's gene assignments is listed here.
Class: Metabolism > Nucleotide metabolism

De novo purine biosynthesis, PRPP + glutamine => IMP (module M00048, complete in this genome):
1) 5-Phospho-alpha-D-ribose 1-diphosphate + L-Glutamine => 5-Phosphoribosylamine. 5-Phosphoribosylamine + Diphosphate + L-Glutamate <=> L-Glutamine + 5-Phospho-alpha-D-ribose 1-diphosphate + H2O (R01072, EC 2.4.2.14). Catalysed by amidophosphoribosyltransferase: purF (OGR47_07770).
2) 5-Phosphoribosylamine => 5'-Phosphoribosylglycinamide. ATP + 5-Phosphoribosylamine + Glycine <=> ADP + Orthophosphate + 5'-Phosphoribosylglycinamide (R04144, EC 6.3.4.13). Catalysed by phosphoribosylamine---glycine ligase: purD (OGR47_03035).
3) 5'-Phosphoribosylglycinamide => 5'-Phosphoribosyl-N-formylglycinamide. 10-Formyltetrahydrofolate + 5'-Phosphoribosylglycinamide <=> Tetrahydrofolate + 5'-Phosphoribosyl-N-formylglycinamide (R04325, EC 2.1.2.2). Catalysed by phosphoribosylglycinamide formyltransferase 1: purN (OGR47_08200).
4) 5'-Phosphoribosyl-N-formylglycinamide => 2-(Formamido)-N1-(5'-phosphoribosyl)acetamidine. ATP + 5'-Phosphoribosyl-N-formylglycinamide + L-Glutamine + H2O <=> ADP + Orthophosphate + 2-(Formamido)-N1-(5'-phosphoribosyl)acetamidine + L-Glutamate (R04463, EC 6.3.5.3). Catalysed by phosphoribosylformylglycinamidine synthase subunit PurS: purS (OGR47_06080); phosphoribosylformylglycinamidine synthase subunit PurQ / glutaminase: purQ (OGR47_06075); phosphoribosylformylglycinamidine synthase subunit PurL: purL (OGR47_18730).
5) 2-(Formamido)-N1-(5'-phosphoribosyl)acetamidine => Aminoimidazole ribotide. ATP + 2-(Formamido)-N1-(5'-phosphoribosyl)acetamidine <=> ADP + Orthophosphate + Aminoimidazole ribotide (R04208, EC 6.3.3.1). Catalysed by phosphoribosylformylglycinamidine cyclo-ligase: purM (OGR47_08205).
6) Aminoimidazole ribotide => 5-Carboxyamino-1-(5-phospho-D-ribosyl)imidazole. ATP + Aminoimidazole ribotide + HCO3- <=> ADP + Orthophosphate + 5-Carboxyamino-1-(5-phospho-D-ribosyl)imidazole (R07404, EC 6.3.4.18). Catalysed by 5-(carboxyamino)imidazole ribonucleotide synthase: OGR47_10595.
7) 5-Carboxyamino-1-(5-phospho-D-ribosyl)imidazole <=> 1-(5-Phospho-D-ribosyl)-5-amino-4-imidazolecarboxylate (R07405, EC 5.4.99.18). Catalysed by 5-(carboxyamino)imidazole ribonucleotide mutase: purE (OGR47_10590).
8) 1-(5-Phospho-D-ribosyl)-5-amino-4-imidazolecarboxylate <=> 1-(5'-Phosphoribosyl)-5-amino-4-(N-succinocarboxamide)-imidazole. ATP + 1-(5-Phospho-D-ribosyl)-5-amino-4-imidazolecarboxylate + L-Aspartate <=> ADP + Orthophosphate + 1-(5'-Phosphoribosyl)-5-amino-4-(N-succinocarboxamide)-imidazole (R04591, EC 6.3.2.6). Catalysed by phosphoribosylaminoimidazole-succinocarboxamide synthase: OGR47_06090.
9) 1-(5'-Phosphoribosyl)-5-amino-4-(N-succinocarboxamide)-imidazole <=> 1-(5'-Phosphoribosyl)-5-amino-4-imidazolecarboxamide. 1-(5'-Phosphoribosyl)-5-amino-4-(N-succinocarboxamide)-imidazole <=> Fumarate + 1-(5'-Phosphoribosyl)-5-amino-4-imidazolecarboxamide (R04559, EC 4.3.2.2). Catalysed by adenylosuccinate lyase: purB (OGR47_17265).
10) 1-(5'-Phosphoribosyl)-5-amino-4-imidazolecarboxamide => 1-(5'-Phosphoribosyl)-5-formamido-4-imidazolecarboxamide. 10-Formyltetrahydrofolate + 1-(5'-Phosphoribosyl)-5-amino-4-imidazolecarboxamide <=> Tetrahydrofolate + 1-(5'-Phosphoribosyl)-5-formamido-4-imidazolecarboxamide (R04560, EC 2.1.2.3). Catalysed by phosphoribosylaminoimidazolecarboxamide formyltransferase / IMP cyclohydrolase: purH (OGR47_17190).
11) 1-(5'-Phosphoribosyl)-5-formamido-4-imidazolecarboxamide <=> IMP. IMP + H2O <=> 1-(5'-Phosphoribosyl)-5-formamido-4-imidazolecarboxamide (R01127, EC 3.5.4.10). Catalysed by phosphoribosylaminoimidazolecarboxamide formyltransferase / IMP cyclohydrolase: purH.

Guanine ribonucleotide biosynthesis, IMP => GDP,GTP (module M00050, complete in this genome):
1) IMP => Xanthosine 5'-phosphate. IMP + NAD+ + H2O <=> Xanthosine 5'-phosphate + NADH + H+ (R01130, EC 1.1.1.205). Catalysed by IMP dehydrogenase: guaB (OGR47_08245).
2) Xanthosine 5'-phosphate => GMP. ATP + Xanthosine 5'-phosphate + Ammonia <=> AMP + Diphosphate + GMP (R01230, EC 6.3.5.2). Catalysed by GMP synthase (glutamine-hydrolysing): guaA (OGR47_12315). Alternatively: ATP + Xanthosine 5'-phosphate + L-Glutamine + H2O <=> AMP + Diphosphate + GMP + L-Glutamate (R01231, EC 6.3.5.2). Catalysed by GMP synthase (glutamine-hydrolysing): guaA.
3) GMP <=> GDP. ATP + GMP <=> ADP + GDP (R00332, EC 2.7.4.8). Catalysed by guanylate kinase: gmk (OGR47_18760).
4) GDP <=> GTP. ATP + GDP <=> ADP + GTP (R00330, EC 2.7.4.6). Catalysed by nucleoside-diphosphate kinase: ndk (OGR47_08185).

Adenine ribonucleotide biosynthesis, IMP => ADP,ATP (module M00049, complete in this genome):
1) IMP => N6-(1,2-Dicarboxyethyl)-AMP. GTP + IMP + L-Aspartate <=> GDP + Orthophosphate + N6-(1,2-Dicarboxyethyl)-AMP (R01135, EC 6.3.4.4). Catalysed by adenylosuccinate synthase: OGR47_05795.
2) N6-(1,2-Dicarboxyethyl)-AMP => AMP. N6-(1,2-Dicarboxyethyl)-AMP <=> Fumarate + AMP (R01083, EC 4.3.2.2). Catalysed by adenylosuccinate lyase: purB.
3) AMP <=> ADP. ATP + AMP <=> 2 ADP (R00127, EC 2.7.4.3). Catalysed by adenylate kinase: OGR47_16480.
4) ADP <=> ATP. ATP + NDP <=> ADP + Nucleoside triphosphate (R00331, EC 2.7.4.6). Catalysed by nucleoside-diphosphate kinase: ndk.

Deoxyribonucleotide biosynthesis, ADP/GDP/CDP/UDP => dATP/dGTP/dCTP/dUTP (module M00053, partly present):
1) ADP => dADP. dADP + Thioredoxin disulfide + H2O <=> Thioredoxin + ADP (R02017, EC 1.17.4.1). Catalysed by ribonucleoside-diphosphate reductase alpha chain: OGR47_07500.
2) dADP <=> dATP. ATP + dADP <=> ADP + dATP (R01137, EC 2.7.4.6). Catalysed by nucleoside-diphosphate kinase: ndk.
3) New starting compound: GDP => dGDP. dGDP + Thioredoxin disulfide + H2O <=> GDP + Thioredoxin (R02019, EC 1.17.4.1). Catalysed by ribonucleoside-diphosphate reductase alpha chain: OGR47_07500.
4) dGDP <=> dGTP. ATP + dGDP <=> ADP + dGTP (R01857, EC 2.7.4.6). Catalysed by nucleoside-diphosphate kinase: ndk.
5) New starting compound: CDP => dCDP. dCDP + Thioredoxin disulfide + H2O <=> Thioredoxin + CDP (R02024, EC 1.17.4.1). Catalysed by ribonucleoside-diphosphate reductase alpha chain: OGR47_07500.
6) dCDP => dCTP. ATP + dCDP <=> ADP + dCTP (R02326, EC 2.7.4.6). Catalysed by nucleoside-diphosphate kinase: ndk.
7) New starting compound: UDP => dUDP. dUDP + Thioredoxin disulfide + H2O <=> Thioredoxin + UDP (R02018, EC 1.17.4.1). Catalysed by ribonucleoside-diphosphate reductase alpha chain: OGR47_07500.
8) dUDP => dUTP. ATP + dUDP <=> ADP + dUTP (R02331, EC 2.7.4.6). Catalysed by nucleoside-diphosphate kinase: ndk.

Adenine ribonucleotide degradation, AMP => Urate (module M00958, partly present):
1) AMP => IMP. Reaction R00181.
2) IMP => Inosine. IMP + H2O <=> Inosine + Orthophosphate (R01126, EC 3.1.3.5). Catalysed by 5'-nucleotidase: OGR47_06865; 5'/3'-nucleotidase: surE (OGR47_07285).
3) From the substrate of step 1: AMP => Adenosine. AMP + H2O <=> Adenosine + Orthophosphate (R00183, EC 3.1.3.5). Catalysed by 5'-nucleotidase: OGR47_06865; 5'/3'-nucleotidase: surE.
4) Adenosine => Inosine. Adenosine + H2O <=> Inosine + Ammonia (R01560, EC 3.5.4.4). Catalysed by purine-nucleoside/S-methyl-5'-thioadenosine phosphorylase / adenosine deaminase: pgeF (OGR47_02915).
5) Inosine <=> Hypoxanthine. Inosine + Orthophosphate <=> Hypoxanthine + alpha-D-Ribose 1-phosphate (R01863, EC 2.4.2.1). Catalysed by purine-nucleoside phosphorylase: OGR47_10470; purine-nucleoside/S-methyl-5'-thioadenosine phosphorylase / adenosine deaminase: pgeF.
6) Hypoxanthine => Xanthine. Reaction R01768 or R01769.
7) Xanthine => Urate. Reaction R02103 or R02107.

Guanine ribonucleotide degradation, GMP => Urate (module M00959, partly present):
1) GMP => Guanosine. GMP + H2O <=> Guanosine + Orthophosphate (R01227, EC 3.1.3.5). Catalysed by 5'-nucleotidase: OGR47_06865; 5'/3'-nucleotidase: surE.
2) Guanosine <=> Guanine. Guanosine + Orthophosphate <=> Guanine + alpha-D-Ribose 1-phosphate (R02147, EC 2.4.2.1). Catalysed by purine-nucleoside phosphorylase: OGR47_10470; purine-nucleoside/S-methyl-5'-thioadenosine phosphorylase / adenosine deaminase: pgeF.
3) Guanine => Xanthine. Reaction R01676.
4) Xanthine => Urate. Reaction R02103 or R02107.

Further reactions:
* D-Ribose 5-phosphate => 5-Phospho-alpha-D-ribose 1-diphosphate. ATP + D-Ribose 5-phosphate <=> AMP + 5-Phospho-alpha-D-ribose 1-diphosphate (R01049, EC 2.7.6.1). Catalysed by ribose-phosphate pyrophosphokinase: OGR47_12655, prs (OGR47_16290).
* 1-(5'-Phosphoribosyl)-5-amino-4-imidazolecarboxamide <=> 5-Amino-4-imidazolecarboxyamide. 1-(5'-Phosphoribosyl)-5-amino-4-imidazolecarboxamide + Diphosphate <=> 5-Amino-4-imidazolecarboxyamide + 5-Phospho-alpha-D-ribose 1-diphosphate (R04378, EC 2.4.2.7). Catalysed by adenine phosphoribosyltransferase: OGR47_16890.
* Adenine <=> Deoxyadenosine. Deoxyadenosine + Orthophosphate <=> Adenine + 2-Deoxy-D-ribose 1-phosphate (R02557, EC 2.4.2.1). Catalysed by purine-nucleoside phosphorylase: OGR47_10470.
* dAMP <=> dADP. ATP + dAMP <=> ADP + dADP (R01547, EC 2.7.4.3). Catalysed by adenylate kinase: OGR47_16480.
* dAMP <=> Deoxyadenosine. dAMP + H2O <=> Deoxyadenosine + Orthophosphate (R02088, EC 3.1.3.5, 3.1.3.89). Catalysed by 5'-nucleotidase: OGR47_06865; 5'/3'-nucleotidase: surE; 5'-nucleotidase: OGR47_03565.
* Deoxyinosine <=> Hypoxanthine. Deoxyinosine + Orthophosphate <=> Hypoxanthine + 2-Deoxy-D-ribose 1-phosphate (R02748, EC 2.4.2.1). Catalysed by purine-nucleoside phosphorylase: OGR47_10470.
* AMP <=> Adenine. AMP + Diphosphate <=> Adenine + 5-Phospho-alpha-D-ribose 1-diphosphate (R00190, EC 2.4.2.7). Catalysed by adenine phosphoribosyltransferase: OGR47_16890.
* Adenosine <=> Adenine. Adenosine + Orthophosphate <=> Adenine + alpha-D-Ribose 1-phosphate (R01561, EC 2.4.2.1). Catalysed by purine-nucleoside phosphorylase: OGR47_10470; purine-nucleoside/S-methyl-5'-thioadenosine phosphorylase / adenosine deaminase: pgeF.
* Xanthine => Xanthosine 5'-phosphate. Xanthosine 5'-phosphate + Diphosphate <=> Xanthine + 5-Phospho-alpha-D-ribose 1-diphosphate (R02142, EC 2.4.2.22). Catalysed by xanthine phosphoribosyltransferase: gpt (OGR47_03965).
* Xanthosine 5'-phosphate => Xanthosine. Xanthosine 5'-phosphate + H2O <=> Xanthosine + Orthophosphate (R02719, EC 3.1.3.5). Catalysed by 5'-nucleotidase: OGR47_06865; 5'/3'-nucleotidase: surE.
* Xanthosine <=> Xanthine. Xanthosine + Orthophosphate <=> Xanthine + alpha-D-Ribose 1-phosphate (R02297, EC 2.4.2.1). Catalysed by purine-nucleoside phosphorylase: OGR47_10470.
* ATP => AMP. ATP + H2O <=> AMP + Diphosphate (R00087, EC 3.6.1.9). Catalysed by nucleoside triphosphate diphosphatase: mazG (OGR47_09705).
* ATP => 3',5'-Cyclic AMP. ATP <=> 3',5'-Cyclic AMP + Diphosphate (R00089, EC 4.6.1.1). Catalysed by adenylate cyclase: OGR47_06855, OGR47_19885.
* Guanine => GMP. GMP + Diphosphate <=> Guanine + 5-Phospho-alpha-D-ribose 1-diphosphate (R01229, EC 2.4.2.22). Catalysed by xanthine phosphoribosyltransferase: gpt.
* dGTP => dGMP. dGTP + H2O <=> dGMP + Diphosphate (R01855, EC 3.6.1.-). Catalysed by XTP/dITP diphosphohydrolase: rdgB (OGR47_03720).
* dGMP <=> Deoxyguanosine. dGMP + H2O <=> Deoxyguanosine + Orthophosphate (R01968, EC 3.1.3.5, 3.1.3.89). Catalysed by 5'-nucleotidase: OGR47_06865; 5'/3'-nucleotidase: surE; 5'-nucleotidase: OGR47_03565.
* dGMP <=> dGDP. ATP + dGMP <=> ADP + dGDP (R02090, EC 2.7.4.8). Catalysed by guanylate kinase: gmk.
* N6-Succino-2-amino-2'-deoxyadenylate => dZMP. N6-Succino-2-amino-2'-deoxyadenylate <=> dZMP + Fumarate (R12851, EC 4.3.2.2). Catalysed by adenylosuccinate lyase: purB.
* dZMP => dZDP. dZMP + ATP <=> dZDP + ADP (R12852, EC 2.7.4.8). Catalysed by guanylate kinase: gmk.
* dZDP => dZTP. dZDP + ATP <=> dZTP + ADP (R12853, EC 2.7.4.6). Catalysed by nucleoside-diphosphate kinase: ndk.
* Deoxyguanosine <=> Guanine. Deoxyguanosine + Orthophosphate <=> Guanine + 2-Deoxy-D-ribose 1-phosphate (R01969, EC 2.4.2.1). Catalysed by purine-nucleoside phosphorylase: OGR47_10470.
* dGTP => Deoxyguanosine. dGTP + H2O <=> Deoxyguanosine + Triphosphate (R01856, EC 3.1.5.1). Catalysed by dGTPase: OGR47_07205.
* GTP => GMP. GTP + H2O <=> GMP + Diphosphate (R00426, EC 3.6.1.9). Catalysed by nucleoside triphosphate diphosphatase: mazG.
* GTP => Guanosine 3'-diphosphate 5'-triphosphate. ATP + GTP <=> AMP + Guanosine 3'-diphosphate 5'-triphosphate (R00429, EC 2.7.6.5). Catalysed by GTP diphosphokinase / guanosine-3',5'-bis(diphosphate) 3'-diphosphatase: OGR47_13655.
* Guanosine 3'-diphosphate 5'-triphosphate <=> Guanosine 3',5'-bis(diphosphate). Guanosine 3'-diphosphate 5'-triphosphate + H2O <=> Guanosine 3',5'-bis(diphosphate) + Orthophosphate (R03409, EC 3.6.1.11, 3.6.1.40). Catalysed by exopolyphosphatase / guanosine-5'-triphosphate,3'-diphosphate pyrophosphatase: OGR47_04680, ppx (OGR47_07665).
* Guanosine 3',5'-bis(diphosphate) <=> GDP. Guanosine 3',5'-bis(diphosphate) + H2O <=> GDP + Diphosphate (R00336, EC 3.1.7.2). Catalysed by GTP diphosphokinase / guanosine-3',5'-bis(diphosphate) 3'-diphosphatase: OGR47_13655.
* GTP => 3',5'-Cyclic GMP. GTP <=> 3',5'-Cyclic GMP + Diphosphate (R00434, EC 4.6.1.1). Catalysed by adenylate cyclase: OGR47_06855, OGR47_19885.
* IDP <=> ITP. ATP + IDP <=> ADP + ITP (R00722, EC 2.7.4.6). Catalysed by nucleoside-diphosphate kinase: ndk.
* ITP => IMP. ITP + H2O <=> IMP + Diphosphate (R00720, EC 3.6.1.66). Catalysed by XTP/dITP diphosphohydrolase: rdgB; nucleoside triphosphate diphosphatase: mazG.
* alpha-D-Ribose 1-phosphate <=> D-Ribose 5-phosphate (R01057, EC 5.4.2.2). Catalysed by phosphoglucomutase: OGR47_06025; phosphomannomutase / phosphoglucomutase: OGR47_06545.
* XTP => Xanthosine 5'-phosphate. XTP + H2O <=> Xanthosine 5'-phosphate + Diphosphate (R02720, EC 3.6.1.66). Catalysed by XTP/dITP diphosphohydrolase: rdgB.
* dIDP <=> dITP. ATP + dIDP <=> ADP + dITP (R03530, EC 2.7.4.6). Catalysed by nucleoside-diphosphate kinase: ndk.
* dITP => 2'-Deoxyinosine 5'-phosphate. dITP + H2O <=> 2'-Deoxyinosine 5'-phosphate + Diphosphate (R03531, EC 3.6.1.66). Catalysed by XTP/dITP diphosphohydrolase: rdgB.
* 2',3'-Cyclic AMP => 3'-AMP. 2',3'-Cyclic AMP + H2O <=> 3'-AMP (R03537, EC 3.1.4.16). Catalysed by 2',3'-cyclic-nucleotide 2'-phosphodiesterase: OGR47_11710.
* 3'-AMP => Adenosine. 3'-AMP + H2O <=> Adenosine + Orthophosphate (R01562, EC 3.1.3.6). Catalysed by 5'/3'-nucleotidase: surE.
* 2',3'-Cyclic GMP => Guanosine 3'-phosphate. 2',3'-Cyclic GMP + H2O <=> Guanosine 3'-phosphate (R05135, EC 3.1.4.16). Catalysed by 2',3'-cyclic-nucleotide 2'-phosphodiesterase: OGR47_11710.
* Guanosine 3'-phosphate => Guanosine. Guanosine 3'-phosphate + H2O <=> Guanosine + Orthophosphate (R02148, EC 3.1.3.6). Catalysed by 5'/3'-nucleotidase: surE.
* Sulfate => Adenylyl sulfate. ATP + Sulfate <=> Diphosphate + Adenylyl sulfate (R00529, EC 2.7.7.4). Catalysed by bifunctional enzyme CysN/CysC: cysN (OGR47_01920); sulfate adenylyltransferase subunit 2: cysD (OGR47_01915).
* Adenylyl sulfate => 3'-Phosphoadenylyl sulfate. ATP + Adenylyl sulfate <=> ADP + 3'-Phosphoadenylyl sulfate (R00509, EC 2.7.1.25). Catalysed by bifunctional enzyme CysN/CysC: cysN.

Modules complete in this genome:
* De novo purine biosynthesis, PRPP + glutamine => IMP (M00048)
* Adenine ribonucleotide biosynthesis, IMP => ADP,ATP (M00049)
* Guanine ribonucleotide biosynthesis, IMP => GDP,GTP (M00050)
* PRPP biosynthesis, ribose-5P => PRPP (M00005)
